Hexose metabolism in Streptomyces luteolifulvus

Class: Carbohydrate metabolism. Proteins placed by automatic annotation (unreviewed entries).

Member: aldose 1-epimerase (EC 5.1.3.3). Genes: F7R91_08435 (A0A6H9V6M5)
  alpha-D-glucose = beta-D-glucose [RHEA:10264]
